Nucleotide interconversion in Corynebacterium jeikeium Cj30184 10
Subsystem of AGORA2 Corynebacterium jeikeium Cj30184 10, a genome-scale metabolic model of Corynebacterium jeikeium Cj30184 10, version 2.01. It holds 44 reactions and 23 genes.

1. Adenylate Kinase (ADK1), EC 2.7.4.3
   AMP + ATP <-> 2 ADP  (cytosol)
   Genes: JQ45_RS05525
   Rhea 12976; KEGG R00127; MetaNetX MNXR95450

2. Adenylate Cyclase (ADNCYC), EC 4.6.1.1
   ATP -> 3,5-cyclic AMP(1-) + Diphosphate  (cytosol)
   Genes: JQ45_RS04150 or JQ45_RS04150
   Rhea 15392; KEGG R00089; MetaNetX MNXR95444

3. ADPribose Diphosphatase (ADPRDP), EC 3.6.1.13
   ADPribose + Water -> AMP + 2 proton + alpha-D-Ribose 5-phosphate  (cytosol)
   Genes: JQ45_RS10030
   MetaNetX MNXR95480

4. Adenylosuccinate Synthase (ADSS), EC 6.3.4.4
   L-aspartate + GTP + IMP -> N6-(1,2-Dicarboxyethyl)-AMP + GDP + 2 proton + hydrogenphosphate  (cytosol)
   Genes: JQ45_RS04885
   Rhea 15756; KEGG R01135; MetaNetX MNXR95495

5. 3, 5-Bisphosphate Nucleotidase (BPNT), EC 3.1.3.7, 3.1.3.97
   Water + adenosine 3,5-bismonophosphate(4-) -> AMP + hydrogenphosphate  (cytosol)
   Rhea 10043; KEGG R00188; MetaNetX MNXR96321

6. Cytidylate Kinase (CMP) (CYTK1), EC 2.7.4.14, 2.7.4.25
   ATP + CMP <-> ADP + CDP  (cytosol)
   Rhea 11603; KEGG R00512; MetaNetX MNXR97047

7. Nucleoside-Diphosphate Kinase (ATP:CDP) (NDPK3), EC 2.7.4.6
   ATP + CDP <-> ADP + CTP  (cytosol)
   Genes: JQ45_RS03340
   Rhea 25240; KEGG R00570; MetaNetX MNXR101936

8. Ribonucleoside-Diphosphate Reductase (CDP) (RNDR3), EC 1.17.4.1
   CDP + Reduced thioredoxin -> dCDP + Water + Oxidized thioredoxin  (cytosol)
   Genes: JQ45_RS07895 and (JQ45_RS04875 or JQ45_RS07900) and (JQ45_RS04880 or JQ45_RS09140 or JQ45_RS07885)
   KEGG R02024; MetaNetX MNXR104064

9. Nucleoside-Diphosphate Kinase (ATP:dCDP) (NDPK7), EC 2.7.4.6
   ATP + dCDP <-> ADP + dCTP  (cytosol)
   Genes: JQ45_RS03340
   Rhea 27681; KEGG R02326; MetaNetX MNXR101939

10. Deoxyguanylate Kinase (dGMP:ATP) (DGK1), EC 2.7.4.12, 2.7.4.13, 2.7.4.8
   ATP + dGMP <-> ADP + dGDP  (cytosol)
   Genes: JQ45_RS10700
   Rhea 12700; KEGG R02090; MetaNetX MNXR97320

11. Nucleoside-Diphosphate Kinase (ATP:dGDP) (NDPK5), EC 2.7.4.6
   ATP + dGDP <-> ADP + dGTP  (cytosol)
   Genes: JQ45_RS03340
   Rhea 27693; KEGG R01857; MetaNetX MNXR96118

12. Nucleoside triphosphate tripolyhydrolase (NTPTP1), EC 3.1.5.1
   dGTP + Water -> Deoxyguanosine + triphosphate(5-)  (cytosol)
   Genes: JQ45_RS06075
   MetaNetX MNXR69563

13. adenylate kinase (Inorganic triphosphate) (ADK2), EC 2.7.4.3
   AMP + triphosphate(5-) <-> ADP + Diphosphate  (cytosol)
   Genes: JQ45_RS05525
   MetaNetX MNXR480

14. Deoxyuridine Phosphorylase (DURIPP), EC 2.4.2.1, 2.4.2.2, 2.4.2.3, 2.4.2.4
   Deoxyuridine + hydrogenphosphate <-> 2-Deoxy-D-ribose 1-phosphate + uracil  (cytosol)
   Genes: JQ45_RS07225
   Rhea 22827; KEGG R02484; MetaNetX MNXR97818

15. IMP Dehydrogenase (IMPD), EC 1.1.1.205
   Water + IMP + Nicotinamide adenine dinucleotide -> proton + Nicotinamide adenine dinucleotide - reduced + Xanthosine 5-phosphate  (cytosol)
   Genes: JQ45_RS03765
   Rhea 11711; KEGG R01130; MetaNetX MNXR100830

16. GMP Synthase (GMPS2), EC 6.3.5.2
   ATP + L-glutamine + Water + Xanthosine 5-phosphate -> AMP + L-glutamate + GMP + 2 proton + Diphosphate  (cytosol)
   Rhea 11683; KEGG R01231; MetaNetX MNXR100384

17. Guanylate Kinase (GMP:ATP) (GK1), EC 2.7.4.8
   ATP + GMP <-> ADP + GDP  (cytosol)
   Genes: JQ45_RS10700
   Rhea 20783; KEGG R00332; MetaNetX MNXR100144

18. guanylate kinase (GMPdATP) (GK2), EC 2.7.4.8
   dATP + GMP <-> dADP + GDP  (cytosol)
   Genes: JQ45_RS10700
   MetaNetX MNXR69139

19. Nucleoside-Diphosphate Kinase (ATP:dADP) (NDPK8), EC 2.7.4.6
   ATP + dADP <-> ADP + dATP  (cytosol)
   Genes: JQ45_RS03340
   Rhea 27677; KEGG R01137; MetaNetX MNXR101940

20. ATP:AMP Phosphotransferase Ec:2.7.4.11 (r0345)
   ATP + dAMP(2-) <-> ADP + dADP  (cytosol)
   Genes: JQ45_RS05525
   MetaNetX MNXR68634

21. 5-Nucleotidase (GMP) (NTD9), EC 3.1.3.5
   GMP + Water -> Guanosine + hydrogenphosphate  (cytosol)
   Genes: JQ45_RS10825
   Rhea 27717; KEGG R01227; MetaNetX MNXR100381

22. Guanosine ribohydrolase (GNNUC), EC 3.2.2.1
   Guanosine + Water -> Guanine + D-ribose  (cytosol)
   Genes: JQ45_RS03610
   MetaNetX MNXR69180

23. 5-Nucleotidase (XMP) (NTD10), EC 3.1.3.5
   Water + Xanthosine 5-phosphate -> hydrogenphosphate + xanthosine  (cytosol)
   Genes: JQ45_RS10825
   Rhea 28533; KEGG R02719; MetaNetX MNXR102029

24. Purine-Nucleoside Phosphorylase (Xanthosine) (PUNP7), EC 2.4.2.-, 2.4.2.1
   hydrogenphosphate + xanthosine <-> alpha-D-Ribose 1-phosphate + Xanthine  (cytosol)
   Genes: JQ45_RS07225
   Rhea 27641; KEGG R02297; MetaNetX MNXR103349

25. Purine-Nucleoside Phosphorylase (Adenosine) (PUNP1), EC 2.4.2.1
   Adenosine + hydrogenphosphate <-> Adenine + alpha-D-Ribose 1-phosphate  (cytosol)
   Genes: JQ45_RS07225
   Rhea 27645; KEGG R01561; MetaNetX MNXR103343

26. Xanthosine hydrolase (XTSNH), EC 3.2.2.8
   Water + xanthosine -> D-ribose + Xanthine  (cytosol)
   Genes: JQ45_RS03610
   MetaNetX MNXR70077

27. Inosine hydrolase (INSH), EC 3.2.2.8
   Water + Inosine -> Hypoxanthine + D-ribose  (cytosol)
   Genes: JQ45_RS03610
   MetaNetX MNXR69281

28. Nucleoside-Diphosphate Kinase (ATP:GDP) (NDPK1), EC 2.7.4.6
   ATP + GDP <-> ADP + GTP  (cytosol)
   Genes: JQ45_RS03340
   Rhea 27689; KEGG R00330; MetaNetX MNXR96119

29. Nucleoside-Diphosphate Kinase (ATP:UDP) (NDPK2), EC 2.7.4.6
   ATP + UDP <-> ADP + UTP  (cytosol)
   Genes: JQ45_RS03340
   Rhea 25101; KEGG R00156; MetaNetX MNXR101935

30. CTP Synthase (NH3) (CTPS1), EC 6.3.4.2
   ATP + Ammonium + UTP -> ADP + CTP + 2 proton + hydrogenphosphate  (cytosol)
   Genes: JQ45_RS10025
   Rhea 16600; KEGG R00571; MetaNetX MNXR96944

31. Nucleoside-Diphosphate Kinase (ATP:IDP) (NDPK9), EC 2.7.4.6
   ATP + IDP(3-) <-> ADP + ITP(3-)  (cytosol)
   Genes: JQ45_RS03340
   Rhea 30350; KEGG R00722; MetaNetX MNXR101941

32. 5-Nucleotidase (dAMP) (NTD6), EC 3.1.3.5, 3.1.3.89
   dAMP(2-) + Water -> 2-deoxyadenosine + hydrogenphosphate  (cytosol)
   Genes: JQ45_RS10825
   Rhea 29374; KEGG R02088; MetaNetX MNXR102036

33. Deoxyadenosine Deaminase (DADA), EC 3.5.4.4
   2-deoxyadenosine + Water + proton -> Deoxyinosine + Ammonium  (cytosol)
   Genes: JQ45_RS07280
   Rhea 28193; KEGG R02556; MetaNetX MNXR97076

34. 5-Nucleotidase (AMP) (NTD7), EC 3.1.3.5
   AMP + Water -> Adenosine + hydrogenphosphate  (cytosol)
   Genes: JQ45_RS10825
   Rhea 29378; KEGG R00183; MetaNetX MNXR102037

35. 5-Nucleotidase (dGMP) (NTD8), EC 3.1.3.5, 3.1.3.89
   dGMP + Water -> Deoxyguanosine + hydrogenphosphate  (cytosol)
   Genes: JQ45_RS10825
   Rhea 29382; KEGG R01968; MetaNetX MNXR102038

36. Ribonucleoside-Diphosphate Reductase (ADP) (RNDR1), EC 1.17.4.1
   ADP + Reduced thioredoxin -> dADP + Water + Oxidized thioredoxin  (cytosol)
   Genes: (JQ45_RS04875 or JQ45_RS07900) and (JQ45_RS04880 or JQ45_RS09140 or JQ45_RS07885) and JQ45_RS07895
   KEGG R02017; MetaNetX MNXR104060

37. Ribonucleoside-Diphosphate Reductase (GDP) (RNDR2), EC 1.17.4.1
   GDP + Reduced thioredoxin -> dGDP + Water + Oxidized thioredoxin  (cytosol)
   Genes: (JQ45_RS07885 or JQ45_RS04880 or JQ45_RS09140) and (JQ45_RS04875 or JQ45_RS07900) and JQ45_RS07895
   KEGG R02019; MetaNetX MNXR104062

38. Ribonucleoside-Diphosphate Reductase (UDP) (RNDR4), EC 1.17.4.1
   Reduced thioredoxin + UDP -> dUDP + Water + Oxidized thioredoxin  (cytosol)
   Genes: (JQ45_RS09140 or JQ45_RS04880 or JQ45_RS07885) and (JQ45_RS07900 or JQ45_RS04875) and JQ45_RS07895
   KEGG R02018; MetaNetX MNXR104066

39. Nucleoside-Diphosphate Kinase (ATP:dUDP) (NDPK6), EC 2.7.4.6
   ATP + dUDP <-> ADP + dUTP  (cytosol)
   Genes: JQ45_RS03340
   Rhea 28585; KEGG R02331; MetaNetX MNXR101938

40. Sulfate Adenylyltransferase (SADT), EC 2.7.7.4
   ATP + proton + sulfate -> 5-adenylyl sulfate(2-) + Diphosphate  (cytosol)
   Genes: JQ45_RS03675 or JQ45_RS09270
   KEGG R00529; MetaNetX MNXR104240

41. Thymidylate Synthase (TMDS), EC 2.1.1.45
   dUMP + 5,10-Methylenetetrahydrofolate -> 7,8-Dihydrofolate + dTMP  (cytosol)
   Genes: JQ45_RS07450
   KEGG R02101; MetaNetX MNXR104889

42. DTMP Kinase (DTMPK), EC 2.7.4.12, 2.7.4.13, 2.7.4.9
   ATP + dTMP -> ADP + dTDP  (cytosol)
   Genes: JQ45_RS07025
   Rhea 13520; KEGG R02094; MetaNetX MNXR97804

43. Nucleoside-Diphosphate Kinase (ATP:dTDP) (NDPK4), EC 2.7.4.6
   ATP + dTDP <-> ADP + dTTP  (cytosol)
   Genes: JQ45_RS03340
   Rhea 27685; KEGG R02093; MetaNetX MNXR101937

44. UMP Kinase (UMPK), EC 2.7.4.14, 2.7.4.22, 2.7.4.4
   ATP + UMP <-> ADP + UDP  (cytosol)
   KEGG R00158; MetaNetX MNXR105118

Genes: JQ45_RS05525, JQ45_RS04150, JQ45_RS10030, JQ45_RS04885, JQ45_RS10025, JQ45_RS07280, JQ45_RS10700, JQ45_RS07025, JQ45_RS07225, JQ45_RS03610, JQ45_RS03765, JQ45_RS03340, JQ45_RS10825, JQ45_RS06075, JQ45_RS04875, JQ45_RS07900, JQ45_RS04880, JQ45_RS09140, JQ45_RS07885, JQ45_RS07895, JQ45_RS03675, JQ45_RS09270, JQ45_RS07450